MapMan bin: Coenzyme metabolism > iron-sulfur cluster assembly machinery > cytosolic CIA system > assembly phase > electron donor complex > component DRE2
Species: Capsicum annuum
Database: MapMan bin assignment (PLAZA 5.0)
Identifier: 7.11.3.1.1.1
Parent bin: Coenzyme metabolism > iron-sulfur cluster assembly machinery > cytosolic CIA system > assembly phase > electron donor complex

Genes assigned to this bin (1):
- CAN.G1425.3
